A KEGG organism pathway
Organism: Nonomuraea fuscirosea (Prokaryotes > Bacteria > Actinomycetota > Nonomuraea)
The steps and any description are KEGG's general ones. This genome's genes are matched to them by orthology.

Interactions and regulation (reference wiring, genes placed by orthology)
* Key: -> activation, -| inhibition, => induced expression, =| repressed expression, --- binding, -+- dissociation, ..> indirect effect, -/- lost interaction, ... state change.
* bla/OIE67_40095 [penP] -| beta-Lactam antibiotics
* beta-Lactam antibiotics -| mrdA/OIE67_11140 [mrdA]; OIE67_28220 [ftsI]
* beta-Lactam antibiotics -> OIE67_32325 [oppA] group (OIE67_32325 [oppA], OIE67_51655 [oppA], OIE67_32330 [oppB], OIE67_51660 [oppB], OIE67_32335 [oppC], OIE67_51665 [oppC], OIE67_26320 [oppD], OIE67_32340 [oppD], OIE67_33275 [oppD], OIE67_50530 [oppD], OIE67_51670 [oppD], OIE67_12000 [oppF], OIE67_08095 [oppF], OIE67_15870 [oppF], OIE67_26325 [oppF], OIE67_32345 [oppF], OIE67_50525 [oppF], OIE67_51675 [oppF]) (indirect effect)
* beta-Lactam antibiotics -> OIE67_42830 [blaR1]
* OIE67_42830 [blaR1] -| OIE67_42825 [blaI]
* OIE67_42825 [blaI] =| bla/OIE67_40095 [penP]
* OIE67_32325 [oppA] group -> nagZ group (nagZ, OIE67_35410 [nagZ], OIE67_36020 [nagZ], OIE67_41510 [nagZ]) (indirect effect)
* nagZ group -| OIE67_42825 [blaI] (indirect effect)
* OIE67_47875 [bla2] -| beta-Lactam antibiotics

Genes
* OIE67_35410: glycoside hydrolase family 3 protein [K01207; EC 3.2.1.52]
* OIE67_36020: glycoside hydrolase family 3 protein [K01207; EC 3.2.1.52]
* nagZ (OIE67_40140): beta-N-acetylhexosaminidase [K01207; EC 3.2.1.52]
* OIE67_41510: glycoside hydrolase family 3 protein [K01207; EC 3.2.1.52]
* OIE67_32325: ABC transporter substrate-binding protein [K15580]
* OIE67_51655: ABC transporter substrate-binding protein [K15580]
* OIE67_32330: ABC transporter permease [K15581]
* OIE67_51660: ABC transporter permease [K15581]
* OIE67_32335: ABC transporter permease [K15582]
* OIE67_51665: ABC transporter permease [K15582]
* OIE67_12000: ABC transporter ATP-binding protein [K10823]
* OIE67_26320: ABC transporter ATP-binding protein [K15583]
* OIE67_32340: ABC transporter ATP-binding protein [K15583]
* OIE67_33275: ABC transporter ATP-binding protein [K15583]
* OIE67_50530: ABC transporter ATP-binding protein [K15583]
* OIE67_51670: ABC transporter ATP-binding protein [K15583]
* OIE67_08095: ATP-binding cassette domain-containing protein [K10823]
* OIE67_15870: ATP-binding cassette domain-containing protein [K10823]
* OIE67_26325: ATP-binding cassette domain-containing protein [K10823]
* OIE67_32345: ATP-binding cassette domain-containing protein [K10823]
* OIE67_50525: dipeptide ABC transporter ATP-binding protein [K10823]
* OIE67_51675: dipeptide ABC transporter ATP-binding protein [K10823]
* OIE67_42830: M56 family metallopeptidase [K02172]
* OIE67_42825: BlaI/MecI/CopY family transcriptional regulator [K02171]
* bla (OIE67_08565): class A beta-lactamase [K17836; EC 3.5.2.6]
* OIE67_40095: class A beta-lactamase-related serine hydrolase [K17836; EC 3.5.2.6]
* mrdA (OIE67_05645): penicillin-binding protein 2 [K05515; EC 3.4.16.4]
* OIE67_11140: penicillin-binding transpeptidase domain-containing protein [K05515; EC 3.4.16.4]
* OIE67_28220: penicillin-binding transpeptidase domain-containing protein [K03587; EC 3.4.16.4]
* OIE67_47875: MBL fold metallo-hydrolase [K17837; EC 3.5.2.6]

This pathway is beta-Lactam resistance - Nonomuraea fuscirosea.
KEGG pathway nfs01501
Class: Human Diseases > Drug resistance: antimicrobial

Modules complete in this genome
* beta-Lactam resistance, Bla system (M00627)
